MapMan bin: RNA biosynthesis > RNA polymerase II-dependent transcription > transcription elongation > PAF1C transcription initiation and elongation complex > component VIP5/RTF1
Species: Avicennia marina
Database: MapMan bin assignment (PLAZA 5.0)
Identifier: 15.3.5.1.3
Parent bin: RNA biosynthesis > RNA polymerase II-dependent transcription > transcription elongation > PAF1C transcription initiation and elongation complex

Genes assigned to this bin (1):
- MSTRG.7310
